Pathway: Peptidoglycan biosynthesis - Candidatus Blochmanniella vafra
KEGG pathway bva00550
Organism: Candidatus Blochmanniella vafra (Prokaryotes > Bacteria > Enterobacteria > Blochmanniella)
Projected from a reference pathway through KEGG orthologs, so not all of it need apply to this organism.
Class: Metabolism > Glycan biosynthesis and metabolism

[Reactions]
  UDP-N-acetyl-alpha-D-glucosamine => UDP-N-acetyl-3-(1-carboxyvinyl)-D-glucosamine. Phosphoenolpyruvate + UDP-N-acetyl-alpha-D-glucosamine <=> UDP-N-acetyl-3-(1-carboxyvinyl)-D-glucosamine + Orthophosphate (R00660, EC 2.5.1.7). Catalysed by UDP-N-acetylglucosamine 1-carboxyvinyltransferase: murA (BVAF_046).
  UDP-N-acetyl-3-(1-carboxyvinyl)-D-glucosamine => UDP-N-acetylmuramate. UDP-N-acetylmuramate + NAD+ <=> UDP-N-acetyl-3-(1-carboxyvinyl)-D-glucosamine + NADH + H+ (R03191, EC 1.3.1.98). Catalysed by UDP-N-acetylmuramate dehydrogenase: murB (BVAF_184).
  UDP-N-acetylmuramate => UDP-N-acetylmuramoyl-L-alanine. ATP + UDP-N-acetylmuramate + L-Alanine <=> ADP + Orthophosphate + UDP-N-acetylmuramoyl-L-alanine (R03193, EC 6.3.2.8). Catalysed by UDP-N-acetylmuramate--alanine ligase: murC (BVAF_144).
  UDP-N-acetylmuramoyl-L-alanine => UDP-N-acetylmuramoyl-L-alanyl-D-glutamate. ATP + UDP-N-acetylmuramoyl-L-alanine + D-Glutamate <=> ADP + Orthophosphate + UDP-N-acetylmuramoyl-L-alanyl-D-glutamate (R02783, EC 6.3.2.9). Catalysed by UDP-N-acetylmuramoylalanine--D-glutamate ligase: murD (BVAF_141).
  UDP-N-acetylmuramoyl-L-alanyl-gamma-D-glutamyl-L-lysine + D-Alanyl-D-alanine => UDPMurNAc(oyl-L-Ala-D-gamma-Glu-L-Lys-D-Ala-D-Ala). ATP + UDP-N-acetylmuramoyl-L-alanyl-gamma-D-glutamyl-L-lysine + D-Alanyl-D-alanine <=> ADP + Orthophosphate + UDPMurNAc(oyl-L-Ala-D-gamma-Glu-L-Lys-D-Ala-D-Ala) (R04573, EC 6.3.2.10). Catalysed by UDP-N-acetylmuramoyl-tripeptide--D-alanyl-D-alanine ligase: murF (BVAF_139).
  UDPMurNAc(oyl-L-Ala-D-gamma-Glu-L-Lys-D-Ala-D-Ala) + di-trans,poly-cis-Undecaprenyl phosphate => MurAc(oyl-L-Ala-D-gamma-Glu-L-Lys-D-Ala-D-Ala)-diphospho-undecaprenol. UDPMurNAc(oyl-L-Ala-D-gamma-Glu-L-Lys-D-Ala-D-Ala) + di-trans,poly-cis-Undecaprenyl phosphate <=> UMP + MurAc(oyl-L-Ala-D-gamma-Glu-L-Lys-D-Ala-D-Ala)-diphospho-undecaprenol (R05629, EC 2.7.8.13). Catalysed by phospho-N-acetylmuramoyl-pentapeptide-transferase: mraY (BVAF_140).
  MurAc(oyl-L-Ala-D-gamma-Glu-L-Lys-D-Ala-D-Ala)-diphospho-undecaprenol => Undecaprenyl-diphospho-N-acetylmuramoyl-(N-acetylglucosamine)-L-alanyl-gamma-D-glutamyl-L-lysyl-D-alanyl-D-alanine. MurAc(oyl-L-Ala-D-gamma-Glu-L-Lys-D-Ala-D-Ala)-diphospho-undecaprenol + UDP-N-acetyl-alpha-D-glucosamine <=> Undecaprenyl-diphospho-N-acetylmuramoyl-(N-acetylglucosamine)-L-alanyl-gamma-D-glutamyl-L-lysyl-D-alanyl-D-alanine + UDP (R05662, EC 2.4.1.227). Catalysed by UDP-N-acetylglucosamine--N-acetylmuramyl-(pentapeptide) pyrophosphoryl-undecaprenol N-acetylglucosamine transferase: murG (BVAF_143).
  UDP-N-acetylmuramoyl-L-alanyl-D-glutamate => UDP-N-acetylmuramoyl-L-alanyl-gamma-D-glutamyl-meso-2,6-diaminopimelate. ATP + UDP-N-acetylmuramoyl-L-alanyl-D-glutamate + meso-2,6-Diaminoheptanedioate <=> ADP + Orthophosphate + UDP-N-acetylmuramoyl-L-alanyl-gamma-D-glutamyl-meso-2,6-diaminopimelate (R02788, EC 6.3.2.13). Catalysed by UDP-N-acetylmuramoyl-L-alanyl-D-glutamate--2,6-diaminopimelate ligase: murE (BVAF_138).
  UDP-N-acetylmuramoyl-L-alanyl-gamma-D-glutamyl-meso-2,6-diaminopimelate + D-Alanyl-D-alanine => UDP-N-acetylmuramoyl-L-alanyl-D-glutamyl-6-carboxy-L-lysyl-D-alanyl-D-alanine. ATP + UDP-N-acetylmuramoyl-L-alanyl-gamma-D-glutamyl-meso-2,6-diaminopimelate + D-Alanyl-D-alanine <=> ADP + Orthophosphate + UDP-N-acetylmuramoyl-L-alanyl-D-glutamyl-6-carboxy-L-lysyl-D-alanyl-D-alanine (R04617, EC 6.3.2.10). Catalysed by UDP-N-acetylmuramoyl-tripeptide--D-alanyl-D-alanine ligase: murF.
  UDP-N-acetylmuramoyl-L-alanyl-D-glutamyl-6-carboxy-L-lysyl-D-alanyl-D-alanine + di-trans,poly-cis-Undecaprenyl phosphate => Undecaprenyl-diphospho-N-acetylmuramoyl-L-alanyl-D-glutamyl-meso-2,6-diaminopimeloyl-D-alanyl-D-alanine. UDP-N-acetylmuramoyl-L-alanyl-D-glutamyl-6-carboxy-L-lysyl-D-alanyl-D-alanine + di-trans,poly-cis-Undecaprenyl phosphate <=> UMP + Undecaprenyl-diphospho-N-acetylmuramoyl-L-alanyl-D-glutamyl-meso-2,6-diaminopimeloyl-D-alanyl-D-alanine (R05630, EC 2.7.8.13). Catalysed by phospho-N-acetylmuramoyl-pentapeptide-transferase: mraY.
  Undecaprenyl-diphospho-N-acetylmuramoyl-L-alanyl-D-glutamyl-meso-2,6-diaminopimeloyl-D-alanyl-D-alanine => Undecaprenyl-diphospho-N-acetylmuramoyl-(N-acetylglucosamine)-L-alanyl-D-glutamyl-meso-2,6-diaminopimeloyl-D-alanyl-D-alanine. Undecaprenyl-diphospho-N-acetylmuramoyl-L-alanyl-D-glutamyl-meso-2,6-diaminopimeloyl-D-alanyl-D-alanine + UDP-N-acetyl-alpha-D-glucosamine <=> Undecaprenyl-diphospho-N-acetylmuramoyl-(N-acetylglucosamine)-L-alanyl-D-glutamyl-meso-2,6-diaminopimeloyl-D-alanyl-D-alanine + UDP (R05032, EC 2.4.1.227). Catalysed by UDP-N-acetylglucosamine--N-acetylmuramyl-(pentapeptide) pyrophosphoryl-undecaprenol N-acetylglucosamine transferase: murG.
  UDP-N-acetyl-3-(1-carboxyvinyl)-D-glucosamine => UDP-N-acetylmuramate. UDP-N-acetylmuramate + NADP+ <=> UDP-N-acetyl-3-(1-carboxyvinyl)-D-glucosamine + NADPH + H+ (R03192, EC 1.3.1.98). Catalysed by UDP-N-acetylmuramate dehydrogenase: murB.
  D-Alanine <=> D-Alanyl-D-alanine. ATP + 2 D-Alanine <=> ADP + Orthophosphate + D-Alanyl-D-alanine (R01150, EC 6.3.2.4). Catalysed by D-alanine-D-alanine ligase: ddl (BVAF_475).
  trans,trans-Farnesyl diphosphate => di-trans,poly-cis-Undecaprenyl diphosphate. trans,trans-Farnesyl diphosphate + 8 Isopentenyl diphosphate <=> di-trans,poly-cis-Undecaprenyl diphosphate + 8 Diphosphate (R06447, EC 2.5.1.31). Catalysed by undecaprenyl diphosphate synthase: uppS (BVAF_279).

[Other genes on the map]
  mrcB (BVAF_155): penicillin-binding protein 1B [K05365; EC 2.4.99.28, 3.4.16.4]
  ftsW (BVAF_142): cell division protein [K03588; EC 2.4.99.28]
  mrdB (BVAF_311): rod shape-determining protein RodA [K05837; EC 2.4.99.28]
  mrdA (BVAF_312): penicillin-binding protein 2 [K05515; EC 3.4.16.4]
  ftsI (BVAF_137): peptidoglycan synthase [K03587; EC 3.4.16.4]
